# Cagra.1365s0113 targets

Organism: Capsella grandiflora
Source: PlantRegMap
Method: promoter motif matches that lie in conserved elements or pass the FunTFBS conservation filter

Targets with a functional binding site (FunTFBS) (86):
Cagra.0096s0078, Cagra.0202s0061, Cagra.0202s0062, Cagra.0248s0093, Cagra.0301s0031, Cagra.0301s0086, Cagra.0301s0087, Cagra.0352s0006, Cagra.0430s0061, Cagra.0456s0003, Cagra.0578s0017, Cagra.0578s0019, Cagra.0596s0012, Cagra.0596s0060, Cagra.0686s0011, Cagra.0686s0060, Cagra.0799s0003, Cagra.0834s0001, Cagra.0834s0013, Cagra.0906s0001, Cagra.0925s0008, Cagra.0925s0010, Cagra.0993s0077, Cagra.1008s0004, Cagra.1013s0031,
Cagra.1051s0002, Cagra.10840s0013, Cagra.12385s0008, Cagra.12501s0002, Cagra.12501s0003, Cagra.1305s0015, Cagra.1305s0024, Cagra.13389s0015, Cagra.1365s0091, Cagra.1372s0014, Cagra.14069s0002, Cagra.1443s0010, Cagra.1561s0045, Cagra.1582s0018, Cagra.1626s0024, Cagra.1626s0025, Cagra.1642s0067, Cagra.16630s0008, Cagra.1671s0336, Cagra.1953s0001, Cagra.1960s0011, Cagra.2007s0010, Cagra.2098s0072, Cagra.2098s0073, Cagra.2117s0030,
Cagra.2238s0055, Cagra.2238s0099, Cagra.22718s0004, Cagra.2346s0020, Cagra.2471s0041, Cagra.2629s0006, Cagra.2662s0009, Cagra.3138s0002, Cagra.3364s0014, Cagra.3501s0163, Cagra.3704s0006, Cagra.3807s0064, Cagra.3821s0004, Cagra.4003s0034, Cagra.4003s0044, Cagra.4031s0056, Cagra.4169s0009, Cagra.4395s0180, Cagra.4396s0035, Cagra.5163s0006, Cagra.5163s0007, Cagra.5249s0001, Cagra.5557s0001, Cagra.5641s0017, Cagra.5641s0018,
Cagra.5862s0019, Cagra.6008s0001, Cagra.6571s0002, Cagra.7094s0024, Cagra.7254s0003, Cagra.7393s0008, Cagra.8005s0008, Cagra.9217s0027, Cagra.9323s0003, Cagra.9536s0003, Cagra.9781s0002

Targets with a motif in a conserved element (236):
Cagra.0026s0003, Cagra.0026s0013, Cagra.0062s0034, Cagra.0084s0026, Cagra.0084s0065, Cagra.0086s0006, Cagra.0090s0019, Cagra.0090s0020, Cagra.0090s0027, Cagra.0096s0024, Cagra.0096s0032, Cagra.0096s0074, Cagra.0114s0022, Cagra.0133s0027, Cagra.0133s0056, Cagra.0133s0063, Cagra.0133s0080, Cagra.0147s0038, Cagra.0154s0011, Cagra.0173s0001, Cagra.0202s0036, Cagra.0202s0037, Cagra.0216s0015, Cagra.0239s0054, Cagra.0248s0014,
Cagra.0248s0043, Cagra.0248s0134, Cagra.0255s0035, Cagra.0301s0024, Cagra.0301s0029, Cagra.0316s0016, Cagra.0316s0070, Cagra.0334s0009, Cagra.0342s0017, Cagra.0342s0036, Cagra.0352s0008, Cagra.0389s0006, Cagra.0402s0035, Cagra.0404s0003, Cagra.0410s0013, Cagra.0418s0001, Cagra.0418s0007, Cagra.0434s0019, Cagra.0450s0015, Cagra.0483s0091, Cagra.0562s0030, Cagra.0566s0004, Cagra.0578s0002, Cagra.0596s0022, Cagra.0639s0001,
Cagra.0664s0018, Cagra.0666s0012, Cagra.0698s0023, Cagra.0701s0020, Cagra.0712s0003, Cagra.0712s0008, Cagra.0736s0041, Cagra.0787s0016, Cagra.0796s0014, Cagra.0846s0012, Cagra.0846s0013, Cagra.0876s0032, Cagra.0876s0033, Cagra.0891s0057, Cagra.0891s0058, Cagra.0891s0059, Cagra.0897s0012, Cagra.0897s0091, Cagra.0909s0009, Cagra.0914s0009, Cagra.0914s0018, Cagra.0917s0073, Cagra.0925s0016, Cagra.0925s0024, Cagra.0925s0025,
Cagra.0926s0076, Cagra.0952s0003, Cagra.0964s0005, Cagra.0964s0006, Cagra.0993s0083, Cagra.1013s0003, Cagra.1043s0016, Cagra.1060s0003, Cagra.1062s0051, Cagra.1085s0072, Cagra.1125s0015, Cagra.1226s0027, Cagra.1226s0047, Cagra.12385s0012, Cagra.1249s0001, Cagra.1262s0005, Cagra.1268s0053, Cagra.12696s0002, Cagra.1301s0001, Cagra.13025s0002, Cagra.1336s0004, Cagra.1336s0026, Cagra.1361s0056, Cagra.1365s0040, Cagra.1383s0070,
Cagra.1390s0013, Cagra.1390s0014, Cagra.1398s0029, Cagra.1398s0030, Cagra.14982s0004, Cagra.15036s0053, Cagra.1504s0042, Cagra.1504s0043, Cagra.1561s0003, Cagra.1561s0004, Cagra.1561s0046, Cagra.1561s0057, Cagra.1629s0057, Cagra.1632s0029, Cagra.1642s0025, Cagra.1642s0075, Cagra.1642s0082, Cagra.1655s0029, Cagra.1659s0007, Cagra.1671s0158, Cagra.1671s0281, Cagra.1671s0292, Cagra.1671s0370, Cagra.1671s0371, Cagra.1681s0006,
Cagra.1681s0022, Cagra.1721s0007, Cagra.1725s0019, Cagra.1725s0054, Cagra.1725s0088, Cagra.1822s0022, Cagra.1838s0009, Cagra.1838s0033, Cagra.19171s0001, Cagra.1960s0005, Cagra.1961s0070, Cagra.1961s0103, Cagra.1968s0105, Cagra.1968s0153, Cagra.2007s0054, Cagra.2080s0001, Cagra.21650s0001, Cagra.21650s0003, Cagra.2175s0012, Cagra.2179s0014, Cagra.2197s0004, Cagra.2236s0005, Cagra.2236s0006, Cagra.2236s0027, Cagra.2252s0007,
Cagra.2252s0010, Cagra.2257s0003, Cagra.2281s0014, Cagra.23502s0004, Cagra.23502s0005, Cagra.2350s0081, Cagra.2374s0064, Cagra.23907s0004, Cagra.2418s0016, Cagra.2440s0002, Cagra.2460s0007, Cagra.2494s0014, Cagra.2519s0058, Cagra.2622s0038, Cagra.2636s0003, Cagra.2636s0023, Cagra.2637s0004, Cagra.2637s0011, Cagra.2793s0011, Cagra.2848s0036, Cagra.2961s0021, Cagra.3166s0073, Cagra.3217s0007, Cagra.3346s0001, Cagra.3356s0004,
Cagra.3359s0007, Cagra.3373s0034, Cagra.3418s0008, Cagra.3474s0017, Cagra.3501s0041, Cagra.3501s0098, Cagra.3501s0164, Cagra.3519s0023, Cagra.3519s0024, Cagra.3527s0070, Cagra.3527s0071, Cagra.3598s0007, Cagra.3782s0024, Cagra.4003s0002, Cagra.4063s0001, Cagra.4091s0022, Cagra.4137s0032, Cagra.4290s0003, Cagra.4395s0054, Cagra.4395s0154, Cagra.4395s0155, Cagra.4415s0004, Cagra.4491s0007, Cagra.4553s0001, Cagra.4643s0001,
Cagra.4894s0029, Cagra.4894s0030, Cagra.4960s0002, Cagra.5414s0004, Cagra.5588s0009, Cagra.5588s0013, Cagra.5588s0014, Cagra.5641s0004, Cagra.5641s0005, Cagra.5641s0006, Cagra.5647s0025, Cagra.5647s0026, Cagra.5742s0014, Cagra.6011s0008, Cagra.6133s0025, Cagra.6133s0026, Cagra.6254s0011, Cagra.6372s0001, Cagra.6420s0001, Cagra.6594s0023, Cagra.6594s0026, Cagra.6594s0027, Cagra.6624s0003, Cagra.7053s0011, Cagra.7167s0005,
Cagra.7354s0011, Cagra.7354s0012, Cagra.7526s0025, Cagra.7526s0026, Cagra.7654s0004, Cagra.7793s0005, Cagra.8209s0002, Cagra.8209s0003, Cagra.8563s0005, Cagra.8922s0002, Cagra.9801s0010
